Organism: Lactuca sativa
Source: MapMan bin assignment (PLAZA 5.0)

Genes assigned to this bin (1):
- Lsat_1_v5_gn_8_34800

MapMan bin: Amino acid metabolism > biosynthesis > shikimate family > tryptophan > anthranilate synthase heterodimer > subunit beta
Identifier: 4.1.5.3.1.2
Parent bin: Amino acid metabolism > biosynthesis > shikimate family > tryptophan > anthranilate synthase heterodimer
